(R)-pantothenate biosynthesis in Acinetobacter pseudolwoffii

Class: Cofactor biosynthesis. Proteins placed by automatic annotation (unreviewed entries).

Sub-pathway: (R)-pantoate from 3-methyl-2-oxobutanoate
Step 1 of 2: 3-methyl-2-oxobutanoate hydroxymethyltransferase (EC 2.1.2.11). Genes: panB (F906_02204, N9M5A2)
  (6R)-5,10-methylene-5,6,7,8-tetrahydrofolate + 3-methyl-2-oxobutanoate + H2O = 2-dehydropantoate + (6S)-5,6,7,8-tetrahydrofolate [RHEA:11824]

Sub-pathway: beta-alanine from L-aspartate
Step 1 of 1: aspartate 1-decarboxylase (EC 4.1.1.11). Genes: panD (F906_00624, N9M9P7)
  L-aspartate + H(+) = beta-alanine + CO2 [RHEA:19497]

Sub-pathway: (R)-pantothenate from (R)-pantoate and beta-alanine
Step 1 of 1: pantoate--beta-alanine ligase (AMP-forming) (EC 6.3.2.1). Genes: panC (F906_02203, N9LYJ9)
  (R)-pantoate + beta-alanine + ATP = (R)-pantothenate + AMP + diphosphate + H(+) [RHEA:10912]
